MapMan bin: DNA damage response > DNA damage sensing and signalling > DNA damage checkpoint activation > 9-1-1 complex recruiting factor (RAD17)
Species: Punica granatum
Database: MapMan bin assignment (PLAZA 5.0)
Identifier: 14.1.3.3
Parent bin: DNA damage response > DNA damage sensing and signalling > DNA damage checkpoint activation

Genes assigned to this bin (1):
- PGR119G1624
